Organism: Punica granatum
Source: MapMan bin assignment (PLAZA 5.0)

Genes assigned to this bin (1):
- PGR031G3359

MapMan bin: RNA processing > pre-mRNA splicing > spliceosome-associated non-snRNP MOS4-associated complex (MAC) > core components > component CDC5/MAC1
Identifier: 16.2.5.1.2
Parent bin: RNA processing > pre-mRNA splicing > spliceosome-associated non-snRNP MOS4-associated complex (MAC) > core components
